A KEGG organism pathway
Organism: Croceicoccus marinus (Prokaryotes > Bacteria > Alphaproteobacteria > Croceicoccus)
Projected from a reference pathway through KEGG orthologs, so not all of it need apply to this organism.

Reactions
D-Glucose 1-phosphate => dTDP-glucose. dTTP + D-Glucose 1-phosphate <=> Diphosphate + dTDP-glucose (R02328, EC 2.7.7.24). Catalysed by glucose-1-phosphate thymidylyltransferase: A9D14_11605.
dTDP-glucose => dTDP-4-oxo-6-deoxy-D-glucose. dTDP-glucose <=> dTDP-4-oxo-6-deoxy-D-glucose + H2O (R06513, EC 4.2.1.46). Catalysed by dTDP-glucose 4,6-dehydratase: A9D14_11620.

The pathway described above: Acarbose and validamycin biosynthesis - Croceicoccus marinus
KEGG pathway cman00525
Class: Metabolism > Biosynthesis of other secondary metabolites
